ABC transporters - Paucilactobacillus oligofermentans
KEGG pathway lol02010
Organism: Paucilactobacillus oligofermentans (Prokaryotes > Bacteria > Bacilli > Paucilactobacillus)
Genes are placed on KEGG's reference pathway by orthology. The organism may not use every step.
Class: Environmental Information Processing > Membrane transport

The ATP-binding cassette (ABC) transporters form one of the largest known protein families, and are widespread in bacteria, archaea, and eukaryotes. They couple ATP hydrolysis to active transport of a wide variety of substrates such as ions, sugars, lipids, sterols, peptides, proteins, and drugs. The structure of a prokaryotic ABC transporter usually consists of three components; typically two integral membrane proteins each having six transmembrane segments, two peripheral proteins that bind and hydrolyze ATP, and a periplasmic (or lipoprotein) substrate-binding protein. Many of the genes for the three components form operons as in fact observed in many bacterial and archaeal genomes. On the other hand, in a typical eukaryotic ABC transporter, the membrane spanning protein and the ATP-binding protein are fused, forming a multi-domain protein with the membrane-spanning domain (MSD) and the nucleotide-binding domain (NBD).

Interactions and regulation (reference wiring, genes placed by orthology)
- Key: -> activation, -| inhibition, => induced expression, =| repressed expression, --- binding, -+- dissociation, ..> indirect effect, -/- lost interaction, ... state change.
- Orthophosphate is linked to the complex of pstB + pstA + pstC + LACOL_0630 [pstS]/LACOL_0631 [pstS] (relation type not given)
- Alkanesulfonate is linked to the complex of ssuB + ssuC + ssuA (relation type not given)
- L-Aspartate/L-Glutamate/L-Glutamine is linked to the complex of glnH + glnM/glnP + glnQ (relation type not given)
- Spermidine/Putrescine is linked to the complex of potA + potB + potC + potD (relation type not given)
- L-Cystine is linked to the complex of glnQ + LACOL_0210 [tcyB]/LACOL_0278 [tcyB] + LACOL_0209 [tcyA]/LACOL_0279 [tcyA] (relation type not given)
- L-Arginine/L-Lysine/L-Histidine is linked to the complex of LACOL_0448 [artP] + LACOL_0153 [artQ]/LACOL_0449 [artQ] + LACOL_1125 [artR] (relation type not given)
- Betaine/Choline/L-Proline is linked to the complex of LACOL_0069 [opuA]/LACOL_0857 [opuA] + LACOL_0858 [opuBD]/LACOL_0860 [opuBD] + LACOL_0070 [opuC]/LACOL_0859 [opuC] (relation type not given)
- D-Methionine is linked to the complex of metN1/metN2 + LACOL_1293 [metI]/LACOL_1654 [metI] + metQ/LACOL_1292 [metQ] (relation type not given)
- AI-2/D-Ribose/D-Xylose is linked to the complex of rbsA + rbsC + rbsB (relation type not given)
- Biotin is linked to bioY (relation type not given)
- Biotin is linked to the complex of ykoC/ecfT/LACOL_1472 [ecfT] + ecfA1 + bioY + ecfA2 (relation type not given)

Genes
- ssuA (LACOL_0545): Aliphatic sulfonates-binding protein SsuA [K15553]
- ssuC (LACOL_0544): Aliphatic sulfonates transport permease protein SsuC [K15554]
- ssuB (LACOL_0543): Aliphatic sulfonates import ATP-binding protein SsuB [K15555; EC 7.6.2.14]
- potD (LACOL_0383): Spermidine/putrescine-binding periplasmic protein PotD [K11069]
- potC (LACOL_0382): Spermidine/putrescine transport system permease protein PotC [K11070]
- potB (LACOL_0381): Spermidine/putrescine transport system permease protein PotB [K11071]
- potA (LACOL_0380): Spermidine/putrescine import ATP-binding protein PotA [K11072; EC 7.6.2.11]
- LACOL_0070: Glycine betaine/proline ABC transporter permease protein [K05845]
- LACOL_0859: Glycine betaine/carnitine/choline-binding protein OpuCC [K05845]
- LACOL_0858: Glycine betaine/carnitine/choline transport system permease protein opuCB [K05846]
- LACOL_0860: Glycine betaine/carnitine/choline transport system permease protein opuCD [K05846]
- LACOL_0069: Glycine betaine/proline ABC transporter ATP-binding protein [K05847; EC 7.6.2.9]
- LACOL_0857: Glycine betaine/carnitine/choline transport ATP-binding protein OpuCA [K05847; EC 7.6.2.9]
- rbsB (LACOL_0447): D-ribose-binding protein RbsB [K10439]
- rbsC (LACOL_0446): Ribose transport system permease protein RbsC [K10440]
- rbsA (LACOL_0445): Ribose import ATP-binding protein RbsA [K10441; EC 7.5.2.7]
- rbsD1 (LACOL_0444): D-ribose pyranase 1 [K06726; EC 5.4.99.62]
- rbsD2 (LACOL_0617): D-ribose pyranase 2 [K06726; EC 5.4.99.62]
- LACOL_0630: Phosphate-binding protein pstS 2 [K02040]
- LACOL_0631: Phosphate-binding protein pstS 1 [K02040]
- pstC (LACOL_0632): Phosphate ABC transporter permease protein PstC [K02037]
- pstA (LACOL_0633): Phosphate ABC transporter permease protein PstA [K02038]
- pstB (LACOL_0634): Phosphate transport ATP-binding protein PstB [K02036; EC 7.3.2.1]
- pstB (LACOL_0635): Phosphate transport ATP-binding protein PstB [K02036; EC 7.3.2.1]
- glnH (LACOL_0396): Glutamine ABC transporter glutamine-binding protein GlnH [K10039]
- glnM (LACOL_0397): Glutamine ABC transporter permease protein GlnM [K10040]
- glnP (LACOL_0398): Glutamine ABC transporter permease protein GlnP [K10040]
- glnQ (LACOL_0395): Glutamine ABC transporter ATP-binding protein GlnQ [K10041; EC 7.4.2.1]
- LACOL_0209: Amino acid ABC transporter substrate-binding component [K02424]
- LACOL_0279: L-cystine ABC transporter periplasmic L-cystine-binding protein [K02424]
- LACOL_0210: Putative amino acid permease [K10009]
- LACOL_0278: L-cystine ABC transporter permease protein [K10009]
- glnQ (LACOL_0211): Putative glutamine transport ATP-binding protein GlnQ [K10010; EC 7.4.2.1]
- LACOL_0153: Amino acid ABC superfamily ATP binding cassette transporter [K17077]
- LACOL_0448: Amino acid ABC transporter solute-binding protein [K23059]
- LACOL_0449: Glutamate ABC transporter permease protein [K17077]
- LACOL_1125: Glutamate ATP-binding ABC transporter [K23060; EC 7.4.2.1]
- LACOL_1292: Amino acid ABC transporter substrate binding protein [K02073]
- metQ (LACOL_1652): Putative D-methionine-binding lipoprotein MetQ [K02073]
- LACOL_1293: Methionine ABC transporter permease component [K02072]
- LACOL_1654: ABC-type metal ion transport system permease component [K02072]
- metN1 (LACOL_1294): Methionine import ATP-binding protein 1 MetN1 [K02071]
- metN2 (LACOL_1653): Methionine import ATP-binding protein 2 MetN2 [K02071]
- bioY (LACOL_0378): Biotin ECF transporter substrate-specific component BioY [K03523]
- ykoC (LACOL_0323): Hydroxymethylpyrimidine ECF transporter transmembrane component YkoC [K16785]
- ecfT (LACOL_0515): Energy-coupling factor transporter transmembrane protein EcfT [K16785]
- LACOL_1472: ECF transporter transmembrane component BL0694-like protein [K16785]
- ecfA1 (LACOL_0513): Energy-coupling factor transporter ATP-binding protein 1 EcfA1 [K16786; EC 7.-.-.-]
- ecfA2 (LACOL_0514): Energy-coupling factor transporter ATP-binding protein 2 EcfA2 [K16787; EC 7.-.-.-]
- LACOL_1087: Putative ABC-2 type transporter [K11051]
- LACOL_1088: Daunorubicin resistance ABC transporter ATPase subunit [K11050]
- LACOL_0232: ATP-binding cassette transporter
- LACOL_0045: ABC transporter, ATP-binding/permease protein [K18891]
- LACOL_0046: Multidrug resistance ABC transporter [K18892]
- LACOL_1324: Multidrug resistance ABC-type ATP binding component [K18887]
- LACOL_1323: ABC transporter ATP-binding and permease protein [K18888]
- cydC (LACOL_0074): ATP-binding/permease protein CydC [K16012]
- cydD (LACOL_0073): ABC-type cysteine exporter subunit CydD [K16013]
- LACOL_0134: ABC transporter ATP-binding protein [K19350]
